1968889.3 (emmamglass/ProbioticsAndWomensHealth): genome-scale metabolic model of Streptococcus downii
File 1968889.3.sbml in the GitHub repository emmamglass/ProbioticsAndWomensHealth.

The model has 902 reactions, 991 metabolites and 639 genes. Metabolites by compartment: cytosol 942, extracellular 49.
The model file names no subsystems; reactions are grouped by the subsystem or pathway that their identifiers have in BiGG, VMH, KEGG or MetaCyc, so a group may be only a fragment of its pathway.

Subsystems (reactions, genes):
- Reactions with no subsystem: 81, 92
- Purine metabolism: 69, 68
- Pyrimidine metabolism: 60, 49
- Exchange and demand reactions: 50, 0
- Transport: 44, 0
- Fatty acid biosynthesis: 35, 13
- Glycolysis / Gluconeogenesis: 25, 33
- Galactose metabolism: 25, 29
- Cysteine and methionine metabolism: 25, 25
- Metabolism of xenobiotics by cytochrome P450: 20, 2
- Phenylalanine, tyrosine and tryptophan biosynthesis: 19, 31
- Arginine and proline metabolism: 17, 22
- Valine, leucine and isoleucine biosynthesis: 17, 9
- Amino sugar and nucleotide sugar metabolism: 15, 22
- Starch and sucrose metabolism: 14, 18
- Folate biosynthesis: 14, 9
- Pentose phosphate pathway: 14, 17
- One carbon pool by folate: 14, 13
- Glycine, serine and threonine metabolism: 13, 22
- Alanine, aspartate and glutamate metabolism: 12, 16
- Nicotinate and nicotinamide metabolism: 12, 17
- Pantothenate and CoA biosynthesis: 12, 11
- Lysine biosynthesis: 12, 14
- Valine, leucine and isoleucine degradation: 11, 5
- Glycerophospholipid metabolism: 11, 11
- Ubiquinone and other terpenoid-quinone biosynthesis: 11, 5
- Terpenoid backbone biosynthesis: 10, 7
- Phenylalanine metabolism: 10, 15
- Porphyrin and chlorophyll metabolism: 9, 15
- Thiamine metabolism: 9, 10
- Drug metabolism - other enzymes: 9, 11
- Pyruvate metabolism: 8, 16
- Fatty acid elongation: 8, 2
- Fructose and mannose metabolism: 8, 15
- Peptidoglycan biosynthesis: 7, 8
- Vitamin B6 metabolism: 7, 4
- Selenocompound metabolism: 6, 16
- Chlorocyclohexane and chlorobenzene degradation: 6, 3
- Glutathione metabolism: 6, 8
- Glucosinolate biosynthesis: 6, 1
- Glycerolipid metabolism: 5, 6
- Methane metabolism: 5, 6
- Sphingolipid metabolism: 5, 10
- Aminobenzoate degradation: 5, 9
- Propanoate metabolism: 4, 5
- Chloroalkane and chloroalkene degradation: 4, 4
- Riboflavin metabolism: 4, 12
- Carotenoid biosynthesis: 4, 2
- Benzoate degradation: 4, 3
- Sulfur metabolism: 4, 4
- Drug metabolism - cytochrome P450: 4, 2
- Glyoxylate and dicarboxylate metabolism: 3, 5
- Nitrogen metabolism: 3, 6
- D-Alanine metabolism: 3, 4
- Fatty Acid Degradation: 3, 5
- Tryptophan metabolism: 3, 5
- D-Glutamine and D-glutamate metabolism: 3, 4
- Pentose and glucuronate interconversions: 3, 3
- Xylene degradation: 3, 2
- Inositol phosphate metabolism: 3, 2
- Nitrotoluene degradation: 3, 1
- Taurine and hypotaurine metabolism: 2, 3
- Aminoacyl-tRNA biosynthesis: 2, 7
- Butirosin and neomycin biosynthesis: 2, 4
- Citrate cycle (TCA cycle): 2, 3
- Streptomycin biosynthesis: 2, 6
- Carbon fixation in photosynthetic organisms: 2, 3
- Naphthalene degradation: 2, 3
- Lipopolysaccharide biosynthesis: 2, 2
- Biotin metabolism: 2, 2
- Cyanoamino acid metabolism: 2, 2
- Phenylpropanoid biosynthesis: 2, 3
- Arachidonic acid metabolism: 2, 3
- Butanoate metabolism: 2, 2
- Styrene degradation: 2, 4
- Lipoic acid metabolism: 2, 1
- pyruvate fermentation to acetate and lactate I: 1, 4
- superpathway of cytosolic glycolysis (plants), pyruvate dehydrogenase and TCA cycle: 1, 1
- Glycosphingolipid biosynthesis - ganglio series: 1, 7
- Biosynthesis of vancomycin group antibiotics: 1, 1
- Caprolactam degradation: 1, 1
- Synthesis and degradation of ketone bodies: 1, 1
- glycerol degradation V: 1, 2
- cyanate degradation: 1, 1
- Biosynthesis of unsaturated fatty acids: 1, 3
- Biosynthesis of ansamycins: 1, 2
- beta-Alanine metabolism: 1, 1
- unsaturated, even numbered fatty acid beta-oxidation: 1, 1
- Tyrosine metabolism: 1, 3
- lactose degradation II: 1, 4
- Carbon fixation pathways in prokaryotes: 1, 1
- superpathway of seleno-compound metabolism: 1, 1
- N-Glycan biosynthesis: 1, 1
- Penicillin and cephalosporin biosynthesis: 1, 1
- Biosynthesis of type II polyketide products: 1, 1
- Retinol metabolism: 1, 1
- base-degraded thiamine salvage: 1, 2
- S-methyl-5'-thioadenosine degradation III: 1, 1
- Steroid hormone biosynthesis: 1, 1
- molybdenum cofactor biosynthesis: 1, 3
- cyclic 2,3-bisphosphoglycerate biosynthesis: 1, 1
- iron reduction and absorption: 1, 0
- assimilatory sulfate reduction II: 1, 0
- L-methionine biosynthesis IV (archaea): 1, 0
- L-lysine biosynthesis I: 1, 0
- 1,3-propanediol biosynthesis (engineered): 1, 0
- nitrogen fixation II (flavodoxin): 1, 0
- nitrite-dependent anaerobic methane oxidation: 1, 0
- hydrogen production I: 1, 0

Biomass reaction Biomass Reaction: 0.4 Protein biosynthesis + 0.15 RNA transcription + 0.05 DNA replication + 0.05 Lipid + 0.2 Cofactor Pool + 20 H2O + 20 ATP => Biomass + 20 ADP + 20 Phosphate